Protein homeostasis > ubiquitin-proteasome system > 26S proteasome > 19S regulatory particle > ATPase components > regulatory component RPT3
Selaginella moellendorffii, MapMan bin assignment (PLAZA 5.0)

Identifier: 19.2.5.2.1.3
Parent bin: Protein homeostasis > ubiquitin-proteasome system > 26S proteasome > 19S regulatory particle > ATPase components

Genes assigned to this bin (5):
- SMO304G0121
- SMO304G0036
- SMO304G0022
- SMO275G0036
- SMO367G0588
